# Cell adhesion molecules - Egretta garzetta (little egret)
KEGG pathway egz04514
Organism: Egretta garzetta (little egret) (Eukaryotes > Animals > Birds > other Neoaves)
Genes are placed on KEGG's reference pathway by orthology. The organism may not use every step.
Only part of this genome's gene assignments is listed here.
Class: Environmental Information Processing > Signaling molecules and interaction

Cell adhesion molecules (CAMs) are (glyco)proteins expressed on the cell surface and play a critical role in a wide array of biologic processes that include hemostasis, the immune response, inflammation, embryogenesis, and development of neuronal tissue. There are four main groups: the integrin family, the immunoglobulin superfamily, selectins, and cadherins. Membrane proteins that mediate immune cell–cell interactions fall into different categories, namely those involved in antigen recognition, costimulation and cellular adhesion. Furthermore cell-cell adhesions are important for brain morphology and highly coordinated brain functions such as memory and learning. During early development of the nervous system, neurons elongate their axons towards their targets and establish and maintain synapses through formation of cell-cell adhesions. Cell-cell adhesions also underpin axon-axon contacts and link neurons with supporting schwann cells and oligodendrocytes.

Interactions and regulation (reference wiring, genes placed by orthology):
CD58 activates CD2.
CLDN10 group (CLDN10, CLDN1, CLDN2, CLDN20, CLDN11) binds CLDN10 group.
NECTIN3 binds NECTIN1.
CD80 activates CD28, CTLA4/104125100 [CTLA4] and CD274.
CD86 activates CD28 and CTLA4/104125100 [CTLA4].
104133577 [ICOSLG] activates 104125082 [ICOS], CD28 and CTLA4/104125100 [CTLA4].
VSIR activates IGSF11.
CD274 activates CD80.
JAM2 binds JAM2 and JAM3.
JAM3 binds JAM2 and JAM3.
CDH5 binds CDH5.
JAM3 binds ITGB2.
CDH2 activates CDH2.
NCAM1/NCAM2 binds NCAM1/NCAM2.
CADM1 binds CADM1.
NEGR1 binds NEGR1.
NFASC binds the complex of 104135040 [CNTNAP1] + CNTN1.
CNTN2 binds the complex of CNTNAP2/104126726 [CNTNAP2] + CNTN2.
NECTIN1 activates NECTIN1.
104124734 [MHC2]/104126847 [MHC2]/104133710 [MHC2] activates CD4 and 104126619 [TRBV].
CD274 activates PDCD1.
CD40 binds CD40LG.
PECAM1 binds PECAM1.
CD99L2/CD99/XG binds CD99L2/CD99/XG.
The complex of ITGA9 + ITGB1 activates VCAM1.
VCAM1 binds ITGA4.
JAM2 binds the complex of ITGB1 + ITGA4.
The complex of ITGB1 + ITGA4 activates VCAM1.
LRRC4C activates NTNG1.
LRRC4 activates NTNG2.
104126218 [LRRC4B] activates PTPRF.
MPZ binds MPZ.
CDH2 binds CDH2.
PDCD1LG2 activates PDCD1.
CD40LG activates CD40.
CD28 activates CD80.
CD58 binds CD2.
JAM3 binds ITGB2.
SELE binds GLG1.
MADCAM1 binds ITGA4.
NRXN3/NRXN1 activates NLGN3 group (NLGN3, NLGN1, NLGN4X, 104132500 [NLGN]).
PTPRS binds SLITRK1 group (SLITRK1, SLITRK2, SLITRK5, SLITRK6).
PTPRD binds SLITRK3.
ITGB2 activates CD226.
PECAM1 activates PECAM1.
CNTN1 activates NRCAM.
NCAM1/NCAM2 activates NCAM1/NCAM2.
CADM3 binds CADM3.
PTPRM binds PTPRM.
NFASC binds the complex of 104135040 [CNTNAP1] + CNTN1.
JAML binds CXADR.
CNTN2 binds CNTN2.
CNTN2 binds the complex of CNTNAP2/104126726 [CNTNAP2] + CNTN2.
CDH4 activates CDH4.

Genes:
CD40 (104127954): tumor necrosis factor receptor superfamily member 5 [K03160]
CD40LG (104130245): CD40 ligand [K03161]
CD80 (104123018): T-lymphocyte activation antigen CD80 [K05412]
CD86 (104126521): T-lymphocyte activation antigen CD86 [K05413]
PTPRM (104127823): receptor-type tyrosine-protein phosphatase mu [K05693; EC 3.1.3.48]
PTPRF (104125512): receptor-type tyrosine-protein phosphatase F [K05695; EC 3.1.3.48]
ITGB1 (104133604): integrin beta-1 [K05719]
NECTIN1 (104125954): LOW QUALITY PROTEIN: nectin-1 [K06081]
CLDN10 (104122458): claudin-10 [K06087]
CLDN1 (104123377): claudin-1 [K06087]
CLDN2 (104123557): claudin-2 [K06087]
CLDN20 (104131169): claudin-20 [K06087]
CLDN11 (104132475): claudin-11 [K06087]
SDC1 (104129592): syndecan-1 [K06257]
CD2 (104127778): T-cell surface antigen CD2 [K06449]
CD4 (104126598): T-cell surface glycoprotein CD4 [K06454]
104133957: T-cell surface glycoprotein CD8 alpha chain-like [K06458]
104135258: T-cell surface glycoprotein CD8 alpha chain-like [K06458]
104135259: T-cell surface glycoprotein CD8 alpha chain-like [K06458]
CD8B (104135260): T-cell surface glycoprotein CD8 beta chain [K06459]
ITGB2 (104132401): integrin beta-2 [K06464]
CD28 (104125084): T-cell-specific surface glycoprotein CD28 [K06470]
PECAM1 (104123761): platelet endothelial cell adhesion molecule [K06471]
CD34 (104131251): hematopoietic progenitor cell antigen CD34 [K06474]
PTPRC (104123848): receptor-type tyrosine-protein phosphatase C [K06478; EC 3.1.3.48]
ITGA4 (104132712): LOW QUALITY PROTEIN: integrin alpha-4 [K06483]
ITGA6 (104128056): integrin alpha-6 [K06485]
ITGAV (104130500): integrin alpha-V [K06487]
NCAM1 (104125933): LOW QUALITY PROTEIN: neural cell adhesion molecule 1 [K06491]
NCAM2 (104128146): neural cell adhesion molecule 2 [K06491]
CD58 (104126558): lymphocyte function-associated antigen 3 [K06492]
SELE (104132102): E-selectin [K06494]
SELP (104132132): LOW QUALITY PROTEIN: P-selectin [K06496]
CD99L2 (104124054): CD99 antigen-like protein 2 [K06520]
CD99 (104127457): CD99 antigen [K06520]
XG (104127458): glycoprotein Xg [K06520]
VCAM1 (104134033): vascular cell adhesion protein 1 [K06527]
CDH5 (104123636): cadherin-5 [K06533]
CTLA4 (104125083): cytotoxic T-lymphocyte protein 4-like [K06538]
104125100: cytotoxic T-lymphocyte protein 4-like [K06538]
ALCAM (104129285): CD166 antigen [K06547]
CD226 (104128641): CD226 antigen [K06567]
ITGA8 (104128416): integrin alpha 8 [K06584]
ITGA9 (104129626): integrin alpha 9 [K06585]
ITGB8 (104126160): integrin beta 8 [K06591]
NECTIN3 (104131642): nectin-3 [K06592]
PDCD1LG2 (104125662): programmed cell death 1 ligand 2 [K06708]
104133577: ICOS ligand-like [K06710]
104125082: inducible T-cell costimulator-like [K06713]
JAM2 (104128206): junctional adhesion molecule B [K06735]
CDH2 (104134163): cadherin-2 [K06736]
PDCD1 (104123399): programmed cell death protein 1 [K06744]
CD274 (104125651): programmed cell death 1 ligand 1 [K06745]
CD276 (104130829): CD276 antigen [K06746]
VTCN1 (104126573): immune costimulatory protein B7-H4 [K06747]
104124734: HLA class II histocompatibility antigen, DRB1-16 beta chain-like [K06752]
104126847: class II histocompatibility antigen, M alpha chain-like [K06752]
104133710: class II histocompatibility antigen, B-L beta chain-like [K06752]
NRCAM (104127591): neuronal cell adhesion molecule [K06756]
NFASC (104133494): neurofascin [K06757]
CNTN1 (104127598): contactin 1 [K06759]
CNTN2 (104133979): contactin 2 [K06760]
NEO1 (104130826): neogenin [K06766]
MPZ (104127927): myelin protein zero [K06770]
NEGR1 (104123858): neuronal growth regulator 1 [K06775]
PTPRD (104125766): receptor-type tyrosine-protein phosphatase delta [K06777; EC 3.1.3.48]
PTPRS (104124412): receptor-type tyrosine-protein phosphatase S [K06778; EC 3.1.3.48]
MADCAM1 (104124437): mucosal vascular addressin cell adhesion molecule 1 [K06779]
CADM3 (104127640): cell adhesion molecule 3 [K06780]
CADM1 (104133190): cell adhesion molecule 1 [K06781]
JAM3 (104129241): junctional adhesion molecule 3 [K06785]
CXADR (104128205): coxsackievirus and adenovirus receptor [K06788]
IGSF11 (104126556): immunoglobulin superfamily, member 11 [K06791]
VCAN (104128381): versican core protein [K06793]
CDH4 (104130667): cadherin 4, type 1, R-cadherin [K06797]
GLG1 (104130287): Golgi apparatus protein 1 [K06816]
NRXN3 (104133265): neurexin 3 isoform X1 [K07377]
NRXN1 (104134628): neurexin-1 isoform X2 [K07377]
NLGN3 (104124292): neuroligin-3 [K07378]
NLGN1 (104126207): neuroligin-1 [K07378]
NLGN4X (104127471): neuroligin-4, X-linked isoform X1 [K07378]
104132500: neuroligin-1-like [K07378]
104135040: contactin associated protein 1 [K07379]
104126726: contactin associated protein-like 2 [K07380]
CNTNAP2 (104130459): contactin associated protein-like 2 [K07380]
NTNG1 (104126483): netrin-G1 [K07522]
LRRC4C (104134050): netrin-G1 ligand [K07523]
104126619: T-cell receptor beta chain V region [K10785]
SDC2 (104125867): syndecan-2 [K16336]
SDC3 (104132565): syndecan-3 [K16337]
SDC4 (104124950): syndecan-4 [K16338]
LRRC4 (104133954): netrin-G2 ligand [K16351]
NTNG2 (104124499): netrin-G2 [K16359]
104126218: netrin-G3 ligand [K16360]
VSIR (104124596): V-type immunoglobulin domain-containing suppressor of T-cell activation [K23268]
SLITRK1 (104123145): SLIT and NTRK-like protein 1 [K25832]
SLITRK2 (104127751): SLIT and NTRK-like protein 2 [K25833]
SLITRK3 (104131401): SLIT and NTRK-like protein 3 [K25834]
SLITRK5 (104126477): SLIT and NTRK-like protein 5 [K25836]
SLITRK6 (104130953): SLIT and NTRK-like protein 6 [K25837]
JAML (118452078): junctional adhesion molecule-like [K28137]
